Organism: Brassica napus
Source: PlantRegMap
Method: promoter motif matches that lie in conserved elements or pass the FunTFBS conservation filter

Targets with a functional binding site (FunTFBS) (40):
BnaA04g22170D, BnaA05g10000D, BnaA05g28570D, BnaA07g22500D, BnaA07g36850D, BnaA09g07020D, BnaA09g27770D, BnaA10g06230D, BnaA10g07690D, BnaA10g14700D, BnaAnng02820D, BnaC01g00380D, BnaC01g29800D, BnaC01g29810D, BnaC02g10700D, BnaC02g18970D, BnaC02g35160D, BNAC03G27530D, BnaC03g28490D, BnaC03g32030D, BnaC03g32040D, BnaC03g38340D, BnaC03g38350D, BnaC03g65330D, BnaC04g09710D,
BnaC04g12420D, BnaC04g41690D, BnaC05g03200D, BnaC05g12160D, BnaC05g24950D, BnaC06g23390D, BnaC07g35960D, BnaC09g00760D, BnaC09g10140D, BnaC09g17310D, BnaC09g34500D, BnaC09g34510D, BnaCnng04530D, BnaCnng37550D, BnaCnng37560D

Regulon: BnaA06g17950D targets
